Fatty acid biosynthesis - Pistricoccus aurantiacus
KEGG pathway paur00061
Organism: Pistricoccus aurantiacus (Prokaryotes > Bacteria > other Gammaproteobacteria > Pistricoccus)
Projected from a reference pathway through KEGG orthologs, so not all of it need apply to this organism.
Class: Metabolism > Lipid metabolism

Fatty acid biosynthesis, elongation (module M00083, complete in this genome)
1) Acetyl-[acyl-carrier protein] + Malonyl-[acyl-carrier protein] => Acetoacetyl-[acp]. Acetyl-[acyl-carrier protein] + Malonyl-[acyl-carrier protein] <=> Acetoacetyl-[acp] + CO2 + Acyl-carrier protein (R04355, EC 2.3.1.179, 2.3.1.41). Catalysed by 3-oxoacyl-[acyl-carrier-protein] synthase I: fabB (FGL86_02305); 3-oxoacyl-[acyl-carrier-protein] synthase II: fabF (FGL86_14410).
2) Acetoacetyl-[acp] <=> (3R)-3-Hydroxybutanoyl-[acyl-carrier protein]. (3R)-3-Hydroxybutanoyl-[acyl-carrier protein] + NADP+ <=> Acetoacetyl-[acp] + NADPH + H+ (R04533, EC 1.1.1.100). Catalysed by 3-oxoacyl-[acyl-carrier protein] reductase: FGL86_02990, fabG (FGL86_03460), FGL86_08575, fabG (FGL86_14420).
3) (3R)-3-Hydroxybutanoyl-[acyl-carrier protein] <=> But-2-enoyl-[acyl-carrier protein]. (3R)-3-Hydroxybutanoyl-[acyl-carrier protein] <=> But-2-enoyl-[acyl-carrier protein] + H2O (R04428, EC 4.2.1.59). Catalysed by 3-hydroxyacyl-[acyl-carrier protein] dehydratase / trans-2-decenoyl-[acyl-carrier protein] isomerase: fabA (FGL86_02300); 3-hydroxyacyl-[acyl-carrier-protein] dehydratase: fabZ (FGL86_06690).
4) But-2-enoyl-[acyl-carrier protein] <=> Butyryl-[acp]. Butyryl-[acp] + NAD+ <=> But-2-enoyl-[acyl-carrier protein] + NADH + H+ (R04429, EC 1.3.1.9). Catalysed by enoyl-[acyl-carrier protein] reductase / trans-2-enoyl-CoA reductase (NAD+): FGL86_00865.
5) Butyryl-[acp] + Malonyl-[acyl-carrier protein] => 3-Oxohexanoyl-[acp]. Butyryl-[acp] + Malonyl-[acyl-carrier protein] <=> 3-Oxohexanoyl-[acp] + CO2 + Acyl-carrier protein (R04952, EC 2.3.1.179, 2.3.1.41). Catalysed by 3-oxoacyl-[acyl-carrier-protein] synthase I: fabB; 3-oxoacyl-[acyl-carrier-protein] synthase II: fabF.
6) 3-Oxohexanoyl-[acp] <=> (3R)-3-Hydroxyhexanoyl-[acyl-carrier protein]. (3R)-3-Hydroxyhexanoyl-[acyl-carrier protein] + NADP+ <=> 3-Oxohexanoyl-[acp] + NADPH + H+ (R04953, EC 1.1.1.100). Catalysed by 3-oxoacyl-[acyl-carrier protein] reductase: FGL86_02990, fabG, FGL86_08575.
7) (3R)-3-Hydroxyhexanoyl-[acyl-carrier protein] <=> trans-Hex-2-enoyl-[acp]. (3R)-3-Hydroxyhexanoyl-[acyl-carrier protein] <=> trans-Hex-2-enoyl-[acp] + H2O (R04954, EC 4.2.1.59). Catalysed by 3-hydroxyacyl-[acyl-carrier protein] dehydratase / trans-2-decenoyl-[acyl-carrier protein] isomerase: fabA; 3-hydroxyacyl-[acyl-carrier-protein] dehydratase: fabZ.
8) trans-Hex-2-enoyl-[acp] <=> Hexanoyl-[acp]. Hexanoyl-[acp] + NAD+ <=> trans-Hex-2-enoyl-[acp] + NADH + H+ (R04955, EC 1.3.1.9). Catalysed by enoyl-[acyl-carrier protein] reductase / trans-2-enoyl-CoA reductase (NAD+): FGL86_00865.
9) Hexanoyl-[acp] + Malonyl-[acyl-carrier protein] => 3-Oxooctanoyl-[acp]. Hexanoyl-[acp] + Malonyl-[acyl-carrier protein] <=> 3-Oxooctanoyl-[acp] + CO2 + Acyl-carrier protein (R04957, EC 2.3.1.179, 2.3.1.41). Catalysed by 3-oxoacyl-[acyl-carrier-protein] synthase I: fabB; 3-oxoacyl-[acyl-carrier-protein] synthase II: fabF.
10) 3-Oxooctanoyl-[acp] <=> (3R)-3-Hydroxyoctanoyl-[acyl-carrier protein]. (3R)-3-Hydroxyoctanoyl-[acyl-carrier protein] + NADP+ <=> 3-Oxooctanoyl-[acp] + NADPH + H+ (R04536, EC 1.1.1.100). Catalysed by 3-oxoacyl-[acyl-carrier protein] reductase: FGL86_02990, fabG, FGL86_08575.
11) (3R)-3-Hydroxyoctanoyl-[acyl-carrier protein] <=> trans-Oct-2-enoyl-[acp]. (3R)-3-Hydroxyoctanoyl-[acyl-carrier protein] <=> trans-Oct-2-enoyl-[acp] + H2O (R04537, EC 4.2.1.59). Catalysed by 3-hydroxyacyl-[acyl-carrier protein] dehydratase / trans-2-decenoyl-[acyl-carrier protein] isomerase: fabA; 3-hydroxyacyl-[acyl-carrier-protein] dehydratase: fabZ.
12) trans-Oct-2-enoyl-[acp] <=> Octanoyl-[acp]. Octanoyl-[acp] + NAD+ <=> trans-Oct-2-enoyl-[acp] + NADH + H+ (R04958, EC 1.3.1.9). Catalysed by enoyl-[acyl-carrier protein] reductase / trans-2-enoyl-CoA reductase (NAD+): FGL86_00865.
13) Octanoyl-[acp] + Malonyl-[acyl-carrier protein] => 3-Oxodecanoyl-[acp]. Octanoyl-[acp] + Malonyl-[acyl-carrier protein] <=> 3-Oxodecanoyl-[acp] + CO2 + Acyl-carrier protein (R04960, EC 2.3.1.179, 2.3.1.41). Catalysed by 3-oxoacyl-[acyl-carrier-protein] synthase I: fabB; 3-oxoacyl-[acyl-carrier-protein] synthase II: fabF.
14) 3-Oxodecanoyl-[acp] <=> (3R)-3-Hydroxydecanoyl-[acyl-carrier protein]. (3R)-3-Hydroxydecanoyl-[acyl-carrier protein] + NADP+ <=> 3-Oxodecanoyl-[acp] + NADPH (R04534, EC 1.1.1.100). Catalysed by 3-oxoacyl-[acyl-carrier protein] reductase: FGL86_02990, fabG, FGL86_08575.
15) (3R)-3-Hydroxydecanoyl-[acyl-carrier protein] <=> trans-Dec-2-enoyl-[acp]. (3R)-3-Hydroxydecanoyl-[acyl-carrier protein] <=> trans-Dec-2-enoyl-[acp] + H2O (R04535, EC 4.2.1.59). Catalysed by 3-hydroxyacyl-[acyl-carrier protein] dehydratase / trans-2-decenoyl-[acyl-carrier protein] isomerase: fabA; 3-hydroxyacyl-[acyl-carrier-protein] dehydratase: fabZ.
16) trans-Dec-2-enoyl-[acp] <=> Decanoyl-[acp]. Decanoyl-[acp] + NAD+ <=> trans-Dec-2-enoyl-[acp] + NADH + H+ (R04961, EC 1.3.1.9). Catalysed by enoyl-[acyl-carrier protein] reductase / trans-2-enoyl-CoA reductase (NAD+): FGL86_00865.
17) Decanoyl-[acp] + Malonyl-[acyl-carrier protein] => 3-Oxododecanoyl-[acp]. Decanoyl-[acp] + Malonyl-[acyl-carrier protein] <=> 3-Oxododecanoyl-[acp] + CO2 + Acyl-carrier protein (R04963, EC 2.3.1.179, 2.3.1.41). Catalysed by 3-oxoacyl-[acyl-carrier-protein] synthase I: fabB; 3-oxoacyl-[acyl-carrier-protein] synthase II: fabF.
18) 3-Oxododecanoyl-[acp] <=> (3R)-3-Hydroxydodecanoyl-[acyl-carrier protein]. (3R)-3-Hydroxydodecanoyl-[acyl-carrier protein] + NADP+ <=> 3-Oxododecanoyl-[acp] + NADPH + H+ (R04964, EC 1.1.1.100). Catalysed by 3-oxoacyl-[acyl-carrier protein] reductase: FGL86_02990, fabG, FGL86_08575.
19) (3R)-3-Hydroxydodecanoyl-[acyl-carrier protein] <=> trans-Dodec-2-enoyl-[acp]. (3R)-3-Hydroxydodecanoyl-[acyl-carrier protein] <=> trans-Dodec-2-enoyl-[acp] + H2O (R04965, EC 4.2.1.59). Catalysed by 3-hydroxyacyl-[acyl-carrier protein] dehydratase / trans-2-decenoyl-[acyl-carrier protein] isomerase: fabA; 3-hydroxyacyl-[acyl-carrier-protein] dehydratase: fabZ.
20) trans-Dodec-2-enoyl-[acp] <=> Dodecanoyl-[acyl-carrier protein]. Dodecanoyl-[acyl-carrier protein] + NAD+ <=> trans-Dodec-2-enoyl-[acp] + NADH + H+ (R04724, EC 1.3.1.9). Catalysed by enoyl-[acyl-carrier protein] reductase / trans-2-enoyl-CoA reductase (NAD+): FGL86_00865.
21) Dodecanoyl-[acyl-carrier protein] + Malonyl-[acyl-carrier protein] => 3-Oxotetradecanoyl-[acp]. Dodecanoyl-[acyl-carrier protein] + Malonyl-[acyl-carrier protein] <=> 3-Oxotetradecanoyl-[acp] + CO2 + Acyl-carrier protein (R04726, EC 2.3.1.179, 2.3.1.41). Catalysed by 3-oxoacyl-[acyl-carrier-protein] synthase I: fabB; 3-oxoacyl-[acyl-carrier-protein] synthase II: fabF.
22) 3-Oxotetradecanoyl-[acp] <=> (3R)-3-Hydroxytetradecanoyl-[acyl-carrier protein]. (3R)-3-Hydroxytetradecanoyl-[acyl-carrier protein] + NADP+ <=> 3-Oxotetradecanoyl-[acp] + NADPH + H+ (R04566, EC 1.1.1.100). Catalysed by 3-oxoacyl-[acyl-carrier protein] reductase: FGL86_02990, fabG, FGL86_08575.
23) (3R)-3-Hydroxytetradecanoyl-[acyl-carrier protein] <=> trans-Tetradec-2-enoyl-[acp]. (3R)-3-Hydroxytetradecanoyl-[acyl-carrier protein] <=> trans-Tetradec-2-enoyl-[acp] + H2O (R04568, EC 4.2.1.59). Catalysed by 3-hydroxyacyl-[acyl-carrier protein] dehydratase / trans-2-decenoyl-[acyl-carrier protein] isomerase: fabA; 3-hydroxyacyl-[acyl-carrier-protein] dehydratase: fabZ.
24) trans-Tetradec-2-enoyl-[acp] <=> Tetradecanoyl-[acp]. Tetradecanoyl-[acp] + NAD+ <=> trans-Tetradec-2-enoyl-[acp] + NADH + H+ (R04966, EC 1.3.1.9). Catalysed by enoyl-[acyl-carrier protein] reductase / trans-2-enoyl-CoA reductase (NAD+): FGL86_00865.
25) Tetradecanoyl-[acp] + Malonyl-[acyl-carrier protein] => 3-Oxohexadecanoyl-[acp]. Tetradecanoyl-[acp] + Malonyl-[acyl-carrier protein] <=> 3-Oxohexadecanoyl-[acp] + CO2 + Acyl-carrier protein (R04968, EC 2.3.1.179, 2.3.1.41). Catalysed by 3-oxoacyl-[acyl-carrier-protein] synthase I: fabB; 3-oxoacyl-[acyl-carrier-protein] synthase II: fabF.
26) 3-Oxohexadecanoyl-[acp] <=> (3R)-3-Hydroxypalmitoyl-[acyl-carrier protein]. (3R)-3-Hydroxypalmitoyl-[acyl-carrier protein] + NADP+ <=> 3-Oxohexadecanoyl-[acp] + NADPH + H+ (R04543, EC 1.1.1.100). Catalysed by 3-oxoacyl-[acyl-carrier protein] reductase: FGL86_02990, fabG, FGL86_08575.
27) (3R)-3-Hydroxypalmitoyl-[acyl-carrier protein] <=> trans-Hexadec-2-enoyl-[acp]. (3R)-3-Hydroxypalmitoyl-[acyl-carrier protein] <=> trans-Hexadec-2-enoyl-[acp] + H2O (R04544, EC 4.2.1.59). Catalysed by 3-hydroxyacyl-[acyl-carrier protein] dehydratase / trans-2-decenoyl-[acyl-carrier protein] isomerase: fabA; 3-hydroxyacyl-[acyl-carrier-protein] dehydratase: fabZ.
28) trans-Hexadec-2-enoyl-[acp] <=> Hexadecanoyl-[acp]. Hexadecanoyl-[acp] + NAD+ <=> trans-Hexadec-2-enoyl-[acp] + NADH + H+ (R04969, EC 1.3.1.9). Catalysed by enoyl-[acyl-carrier protein] reductase / trans-2-enoyl-CoA reductase (NAD+): FGL86_00865.

Fatty acid biosynthesis, initiation (module M00082, complete in this genome)
1) Acetyl-CoA <=> Malonyl-CoA. ATP + Acetyl-CoA + HCO3- <=> ADP + Orthophosphate + Malonyl-CoA (R00742, EC 6.4.1.2). Catalysed by acetyl-CoA carboxylase, biotin carboxylase subunit: accC (FGL86_15390); acetyl-CoA carboxylase carboxyl transferase subunit alpha: accA (FGL86_06715); acetyl-CoA carboxylase carboxyl transferase subunit beta: FGL86_15565; acetyl-CoA carboxylase biotin carboxyl carrier protein: FGL86_15385.
2) Malonyl-CoA => Malonyl-[acyl-carrier protein]. Malonyl-CoA + Acyl-carrier protein <=> CoA + Malonyl-[acyl-carrier protein] (R01626, EC 2.3.1.39). Catalysed by [acyl-carrier-protein] S-malonyltransferase: fabD (FGL86_14425).
3) From the substrate of step 1: Acetyl-CoA => Acetyl-[acyl-carrier protein]. Reaction R01624. No gene is listed for this step.
4) Acetyl-[acyl-carrier protein] + Malonyl-[acyl-carrier protein] => Acetoacetyl-[acp]. Reaction R04355 (fabB, fabF), as in step 1 of module M00083.
  Alternative to steps 3-4: Acetyl-CoA + Malonyl-[acyl-carrier protein] => Acetoacetyl-[acp]. Acetyl-CoA + Malonyl-[acyl-carrier protein] <=> Acetoacetyl-[acp] + CoA + CO2 (R10707, EC 2.3.1.180). Catalysed by acetoacetyl-[acyl-carrier protein] synthase: FGL86_07400.

Further reactions
  Hexadecanoic acid => Palmitoyl-CoA. ATP + Hexadecanoic acid + CoA <=> AMP + Palmitoyl-CoA + Diphosphate (R01280, EC 6.2.1.3). Catalysed by long-chain-fatty-acid---CoA ligase: FGL86_10925.
  Acyl-[acyl-carrier protein] + Malonyl-[acyl-carrier protein] => 3-Oxoacyl-[acyl-carrier protein]. Acyl-[acyl-carrier protein] + Malonyl-[acyl-carrier protein] <=> 3-Oxoacyl-[acyl-carrier protein] + CO2 + Acyl-carrier protein (R02768, EC 2.3.1.179, 2.3.1.41). Catalysed by 3-oxoacyl-[acyl-carrier-protein] synthase I: fabB; 3-oxoacyl-[acyl-carrier-protein] synthase II: fabF.
  3-Oxoacyl-[acyl-carrier protein] <=> (3R)-3-Hydroxyacyl-[acyl-carrier protein]. (3R)-3-Hydroxyacyl-[acyl-carrier protein] + NADP+ <=> 3-Oxoacyl-[acyl-carrier protein] + NADPH + H+ (R02767, EC 1.1.1.100). Catalysed by 3-oxoacyl-[acyl-carrier protein] reductase: FGL86_02990, fabG, FGL86_08575.
  (3R)-3-Hydroxyacyl-[acyl-carrier protein] <=> trans-2,3-Dehydroacyl-[acyl-carrier protein]. (3R)-3-Hydroxyacyl-[acyl-carrier protein] <=> trans-2,3-Dehydroacyl-[acyl-carrier protein] + H2O (R10208, EC 4.2.1.59). Catalysed by 3-hydroxyacyl-[acyl-carrier protein] dehydratase / trans-2-decenoyl-[acyl-carrier protein] isomerase: fabA; 3-hydroxyacyl-[acyl-carrier-protein] dehydratase: fabZ.
  trans-2,3-Dehydroacyl-[acyl-carrier protein] <=> Acyl-[acyl-carrier protein]. Acyl-[acyl-carrier protein] + NAD+ <=> trans-2,3-Dehydroacyl-[acyl-carrier protein] + NADH + H+ (R01403, EC 1.3.1.9). Catalysed by enoyl-[acyl-carrier protein] reductase / trans-2-enoyl-CoA reductase (NAD+): FGL86_00865.
  Hexadecanoyl-[acp] + Malonyl-[acyl-carrier protein] => 3-Oxostearoyl-[acp]. Hexadecanoyl-[acp] + Malonyl-[acyl-carrier protein] <=> 3-Oxostearoyl-[acp] + Acyl-carrier protein + CO2 (R07762, EC 2.3.1.179, 2.3.1.41). Catalysed by 3-oxoacyl-[acyl-carrier-protein] synthase I: fabB; 3-oxoacyl-[acyl-carrier-protein] synthase II: fabF.
  3-Oxostearoyl-[acp] <=> (3R)-3-Hydroxyoctadecanoyl-[acyl-carrier protein]. 3-Oxostearoyl-[acp] + NADPH + H+ <=> (3R)-3-Hydroxyoctadecanoyl-[acyl-carrier protein] + NADP+ (R07763, EC 1.1.1.100). Catalysed by 3-oxoacyl-[acyl-carrier protein] reductase: FGL86_02990, fabG, FGL86_08575.
  (3R)-3-Hydroxyoctadecanoyl-[acyl-carrier protein] <=> (2E)-Octadecenoyl-[acp]. (3R)-3-Hydroxyoctadecanoyl-[acyl-carrier protein] <=> (2E)-Octadecenoyl-[acp] + H2O (R07764, EC 2.3.1.-, 4.2.1.-). Catalysed by 3-hydroxyacyl-[acyl-carrier-protein] dehydratase: fabZ.
  trans-Dec-2-enoyl-[acp] <=> cis-Dec-3-enoyl-[acp] (R07639, EC 5.3.3.14). Catalysed by 3-hydroxyacyl-[acyl-carrier protein] dehydratase / trans-2-decenoyl-[acyl-carrier protein] isomerase: fabA.
  Long-chain fatty acid => Long-chain acyl-CoA. ATP + Long-chain fatty acid + CoA <=> AMP + Diphosphate + Long-chain acyl-CoA (R00390, EC 6.2.1.3). Catalysed by long-chain-fatty-acid---CoA ligase: FGL86_10925.

Other genes on the map
  acpP (FGL86_14415): acyl carrier protein [K02078]

Compounds on the reference map, across all species
Acetyl-CoA; Malonyl-CoA; Palmitoyl-CoA; Acyl-[acyl-carrier protein]; Acyl-carrier protein; Hexadecanoic acid; Malonate; Long-chain fatty acid; 3-Oxoacyl-[acyl-carrier protein]; trans-2,3-Dehydroacyl-[acyl-carrier protein]; (9Z)-Octadecenoic acid; Oleoyl-[acyl-carrier protein]; Malonyl-[acyl-carrier protein]; (3R)-3-Hydroxyacyl-[acyl-carrier protein]; Octadecanoic acid; Decanoic acid; Dodecanoic acid; Long-chain acyl-CoA; Acetyl-[acyl-carrier protein]; Octadecanoyl-[acyl-carrier protein]; cis-Dec-3-enoyl-[acp]; But-2-enoyl-[acyl-carrier protein]; (3R)-3-Hydroxybutanoyl-[acyl-carrier protein]; (3R)-3-Hydroxydecanoyl-[acyl-carrier protein]; (3R)-3-Hydroxyoctanoyl-[acyl-carrier protein]; (3R)-3-Hydroxypalmitoyl-[acyl-carrier protein]; (3R)-3-Hydroxytetradecanoyl-[acyl-carrier protein]; Dodecanoyl-[acyl-carrier protein]; Acetoacetyl-[acp]; Butyryl-[acp]; 3-Oxohexanoyl-[acp]; (3R)-3-Hydroxyhexanoyl-[acyl-carrier protein]; trans-Hex-2-enoyl-[acp]; Hexanoyl-[acp]; 3-Oxooctanoyl-[acp]; trans-Oct-2-enoyl-[acp]; Octanoyl-[acp]; 3-Oxodecanoyl-[acp]; trans-Dec-2-enoyl-[acp]; Decanoyl-[acp]; 3-Oxododecanoyl-[acp]; (3R)-3-Hydroxydodecanoyl-[acyl-carrier protein]; trans-Dodec-2-enoyl-[acp]; 3-Oxotetradecanoyl-[acp]; trans-Tetradec-2-enoyl-[acp]; Tetradecanoyl-[acp]; 3-Oxohexadecanoyl-[acp]; trans-Hexadec-2-enoyl-[acp]; Hexadecanoyl-[acp]; Octanoic acid; Tetradecanoic acid; (9Z)-Hexadecenoic acid; 3-Oxostearoyl-[acp]; (3R)-3-Hydroxyoctadecanoyl-[acyl-carrier protein]; (2E)-Octadecenoyl-[acp]; Hexadecenoyl-[acyl-carrier protein]; Long-chain acyl-[acyl-carrier protein]; n-7 Unsaturated acyl-[acyl-carrier protein]

Modules complete in this genome
  beta-Oxidation, acyl-CoA synthesis (M00086)
  Fatty acid biosynthesis, initiation (M00082)
  Fatty acid biosynthesis, elongation (M00083)

Related pathways
  Citrate cycle (TCA cycle); Fatty acid degradation; beta-Alanine metabolism; Glycerolipid metabolism; Glycerophospholipid metabolism; Pyruvate metabolism; Lipoic acid metabolism
